Path2Models BMID000000141254: Folate biosynthesis
Organism: Gallus gallus
23 reactions and 12 genes.
The model assigns no subsystems; reactions are grouped by the KEGG pathway of their KEGG reaction, so a group may be only a fragment of its pathway. Arrows are two-way because the pipeline did not curate directions.

1. dihydrofolate:NADP+ oxidoreductase, EC 1.5.1.3
   H(+) + NADPH + folate <=> dihydrofolate(2-) + NADP(+)  (intracellular)
   Genes: DHFR
   KEGG R02236

2. 5,6,7,8-tetrahydrofolate:NAD+ oxidoreductase, EC 1.5.1.3
   H(+) + NADH(2-) + dihydrofolate(2-) <=> (6S)-5,6,7,8-tetrahydrofolate + NAD(+)  (intracellular)
   Genes: DHFR
   KEGG R00936

3. dihydrofolate:NAD+ oxidoreductase, EC 1.5.1.3
   H(+) + NADH(2-) + folate <=> dihydrofolate(2-) + NAD(+)  (intracellular)
   Genes: DHFR
   KEGG R02235

4. 5,6,7,8-tetrahydrofolate:NADP+ oxidoreductase, EC 1.5.1.3
   H(+) + dihydrofolate(2-) + NADPH <=> NADP(+) + (6S)-5,6,7,8-tetrahydrofolate  (intracellular)
   Genes: DHFR
   KEGG R00939

5. 5,6,7,8-tetrahydrofolate:NADP+ oxidoreductase, EC 1.5.1.3
   2 H(+) + 2 NADPH + folate <=> 2 NADP(+) + (6S)-5,6,7,8-tetrahydrofolate  (intracellular)
   Genes: DHFR
   KEGG R00940

6. 6-Lactoyl-5,6,7,8-tetrahydropterin:NADP+ 2'-oxidoreductase, EC 1.1.1.153, 1.1.1.220
   H(+) + 6-pyruvoyl-5,6,7,8-tetrahydropterin + NADPH <=> 6-lactoyl-5,6,7,8-tetrahydropterin + NADP(+)  (intracellular)
   Genes: SPR
   KEGG R04285

7. Tetrahydrobiopterin:NADP+ oxidoreductase, EC 1.1.1.153, 1.1.1.325
   5,6,7,8-tetrahydrobiopterin + NADP(+) <=> H(+) + 6-lactoyl-5,6,7,8-tetrahydropterin + NADPH  (intracellular)
   Genes: SPR
   KEGG R01813

8. 5,6,7,8-tetrahydrobiopterin:NADP+ oxidoreductase, EC 1.14.16.1, 1.5.1.3, 1.5.1.34
   5,6,7,8-tetrahydrobiopterin + NADP(+) <=> H(+) + D-erythro-7,8-dihydrobiopterin + NADPH  (intracellular)
   Genes: QDPR
   KEGG R01794

9. 5,6,7,8-tetrahydrobiopterin:NAD+ oxidoreductase, EC 1.5.1.34
   5,6,7,8-tetrahydrobiopterin + NAD(+) <=> H(+) + NADH(2-) + D-erythro-7,8-dihydrobiopterin  (intracellular)
   Genes: QDPR
   KEGG R01793

10. 5,6,7,8-tetrahydrofolate:NAD+ oxidoreductase, EC 1.5.1.3
   2 H(+) + 2 NADH(2-) + folate <=> (6S)-5,6,7,8-tetrahydrofolate + 2 NAD(+)  (intracellular)
   Genes: DHFR
   KEGG R00937

11. Tetrahydrofolate:L-glutamate gamma-ligase (ADP-forming), EC 6.3.2.17
   ATP + (6S)-5,6,7,8-tetrahydrofolate + L-glutamate <=> a tetrahydrofolate-glutamate + ADP + phosphate  (intracellular)
   Genes: FPGS
   KEGG R00942

12. tetrahydropteroyl-poly-gamma-glutamate gamma-glutamylhydrolase, EC 3.4.19.9
   (6S)-5,6,7,8-tetrahydrofolate + L-glutamate <=> Tetrahydrofolyl-[Glu](n) + H2O  (intracellular)
   Genes: GGH
   KEGG R04242

13. Tetrahydrofolyl-[Glu](n):L-glutamate gamma-ligase (ADP-forming), EC 6.3.2.17
   Tetrahydrofolyl-[Glu](n) + ATP + L-glutamate <=> Tetrahydrofolyl-[Glu](n) + ADP + phosphate  (intracellular)
   Genes: FPGS
   KEGG R04241

14. 7,8-dihydropteroate:L-glutamate ligase (ADP-forming), EC 6.3.2.12, 6.3.2.17
   H(+) + dihydrofolate(2-) + ADP + phosphate <=> ATP + L-glutamate + 7,8-dihydropteroate  (intracellular)
   Genes: FPGS
   KEGG R02237

15. GTP 8,9-hydrolase, EC 3.5.4.16
   H(+) + H2O + GTP <=> Formamidopyrimidine nucleoside triphosphate  (intracellular)
   Genes: GCH1
   KEGG R00428

16. formamidopyrimidine nucleoside triphosphate amidohydrolase, EC 3.5.4.16
   H2O + Formamidopyrimidine nucleoside triphosphate <=> 2 H(+) + formate + triaminopyrimidine triphosphate  (intracellular)
   Genes: GCH1
   KEGG R05046

17. 2,5-Diaminopyrimidine nucleoside triphosphate mutase, EC 3.5.4.16
   H(+) + triaminopyrimidine triphosphate <=> 2,5-Diamino-6-(5'-triphosphoryl-3',4'-trihydroxy-2'-oxopentyl)- amino-4-oxopyrimidine  (intracellular)
   Genes: GCH1
   KEGG R05048

18. 2-Amino-4-hydroxy-6-(erythro-1,2,3-trihydroxypropyl) dihydropteridine triphosphate hydrolase, EC 3.5.4.16
   H(+) + H2O + 7,8-dihydroneopterin 3'-triphosphate(4-) <=> 2,5-Diamino-6-(5'-triphosphoryl-3',4'-trihydroxy-2'-oxopentyl)- amino-4-oxopyrimidine  (intracellular)
   Genes: GCH1
   KEGG R04639

19. GTP 8,9-lyase (cyclic pyranopterin monophosphate-forming), EC 4.1.99.18
   H2O + GTP <=> diphosphate(3-) + cyclic pyranopterin monophosphate hydrate  (intracellular)
   Genes: MOCS1
   KEGG R09394

20. R09395
   cyclic pyranopterin monophosphate hydrate + 2 a sulfur acceptor <=> Molybdopterin  (intracellular)
   Genes: MOCS2
   KEGG R09395

21. 2-Amino-4-hydroxy-6-(erythro-1,2,3-trihydroxypropyl) dihydropteridine triphosphate phosphohydrolase (alkaline optimum), EC 3.1.3.1
   3 H2O + 7,8-dihydroneopterin 3'-triphosphate(4-) <=> 2 H(+) + 3 phosphate + 7,8-dihydroneopterin  (intracellular)
   Genes: ALPI or ALPL or ALPIL
   KEGG R04620

22. 2-amino-4-hydroxy-6-(erythro-1,2,3-trihydroxypropyl) dihydropteridine triphosphate lyase, EC 4.2.3.12
   H(+) + triphosphate(4-) + 6-pyruvoyl-5,6,7,8-tetrahydropterin <=> H(+) + 7,8-dihydroneopterin 3'-triphosphate(4-)  (intracellular)
   Genes: PTS
   KEGG R04286

23. 7,8-dihydroneopterin 3'-triphosphate acetaldehyde-lyase (6-carboxy-5,6,7,8-tetrahydropterin and triphosphate-forming), EC 4.1.2.50
   H(+) + H2O + 7,8-dihydroneopterin 3'-triphosphate(4-) <=> 2 H(+) + 6-carboxy-5,6,7,8-tetrahydropterin + triphosphate(4-) + acetaldehyde  (intracellular)
   Genes: PTS
   KEGG R09959

Genes: DHFR, SPR, FPGS, QDPR, GCH1, GGH, ALPI, ALPL, ALPIL, PTS, MOCS1, MOCS2